Organism: Ixodes ricinus. Proteins placed by automatic annotation (unreviewed entries).

Sub-pathway: CTP from cytidine
Step 1 of 3: uridine/cytidine kinase (EC 2.7.1.48). Genes: V5HLU4, A0A090XC24
  uridine + ATP = UMP + ADP + H(+) [RHEA:16825]
  cytidine + ATP = CMP + ADP + H(+) [RHEA:24674]
Step 1 of 3: uridine/cytidine kinase (EC 2.7.1.48). Genes: V5HJE0, A0A131Y2S8
  cytidine + ATP = CMP + ADP + H(+) [RHEA:24674]
  uridine + ATP = UMP + ADP + H(+) [RHEA:16825]

Pathway: CTP biosynthesis via salvage pathway (pyrimidine metabolism) in Ixodes ricinus.
